Organism: Ogataea arabinofermentans. Proteins placed by automatic annotation (unreviewed entries).

Member: glycine hydroxymethyltransferase (EC 2.1.2.1). Genes: CANARDRAFT_27839 (A0A1E4T1W2), CANARDRAFT_22828 (A0A1E4T2R9)
  (6R)-5,10-methylene-5,6,7,8-tetrahydrofolate + glycine + H2O = (6S)-5,6,7,8-tetrahydrofolate + L-serine [RHEA:15481]
Member: methylenetetrahydrofolate dehydrogenase (NADP(+)) (EC 1.5.1.5); methenyltetrahydrofolate cyclohydrolase (EC 3.5.4.9); formate--tetrahydrofolate ligase (EC 6.3.4.3). Genes: CANARDRAFT_8771 (A0A1E4SY39)
  (6R)-5,10-methylene-5,6,7,8-tetrahydrofolate + NADP(+) = (6R)-5,10-methenyltetrahydrofolate + NADPH [RHEA:22812]
  (6R)-5,10-methenyltetrahydrofolate + H2O = (6R)-10-formyltetrahydrofolate + H(+) [RHEA:23700]
  (6S)-5,6,7,8-tetrahydrofolate + formate + ATP = (6R)-10-formyltetrahydrofolate + ADP + phosphate [RHEA:20221]
Other members. Genes: CANARDRAFT_28339 (A0A1E4T1D2), CANARDRAFT_6702 (A0A1E4T374), CANARDRAFT_6378 (A0A1E4T4W9)

Pathway: tetrahydrofolate interconversion (one-carbon metabolism) in Ogataea arabinofermentans.
